512402.5 (emmamglass/ProbioticsAndWomensHealth): Ascorbate and aldarate metabolism
Organism: Mycobacterium heraklionense
5 reactions and 17 genes.
The model file names no subsystems; reactions are grouped by the subsystem or pathway that their identifiers have in BiGG, VMH, KEGG or MetaCyc, so a group may be only a fragment of its pathway.
Identifiers like fri:FraEuI1c_3336 are KEGG genes, often of other species, which seem to stand in for this genome's matching genes.

- Glucurone + 2 H2O + NAD <=> D-Glucarate + NADH + 3 H+ in the cytosol. D-Glucuronolactone:NAD+ oxidoreductase (EC 1.2.1.3), encoded by fri:FraEuI1c_3336 or mhib:MHIB_30020 or mmin:MMIN_19340 or rhod:AOT96_30700 or sld:T261_0279 or mjd:JDM601_1113 or mter:4434518_03495 or mhib:MHIB_27880 or mter:4434518_02712 or lbj:LBJ_0465 or mjd:JDM601_3478 or mjd:JDM601_3365.
- L-Ascorbate 6-phosphate + H2O <=> 3-keto-L-gulonate-6-phosphate in the cytosol. L-ascorbate 6-phosphate lactonase (EC 3.1.1.-), encoded by chit:FW415_18370.
- L-Galactose + NAD <=> L-Galactono-1,4-lactone + NADH + H+ in the cytosol. L-Galactose:Nad+ 1-Oxidoreductase (EC 1.1.1.122, 1.1.1.316), encoded by bri:FDF13_08190.
- D-Mucic acid => 5-Dehydro-4-deoxy-D-glucarate + H2O in the cytosol. D-galactarate hydro-lyase (EC 4.2.1.42), encoded by nah:F5544_18975.
- L-Gulonolactone + H2O <=> Gulonate + H+ in the cytosol. L-Gulono-1,4-lactone lactonohydrolase (EC 3.1.1.17, 3.1.1.25), encoded by mass:CR152_09365 or pmob:HG718_02890.

Genes: fri:FraEuI1c_3336, mhib:MHIB_30020, mmin:MMIN_19340, rhod:AOT96_30700, sld:T261_0279, mjd:JDM601_1113, mter:4434518_03495, mhib:MHIB_27880, mter:4434518_02712, lbj:LBJ_0465, mjd:JDM601_3478, mjd:JDM601_3365, chit:FW415_18370, bri:FDF13_08190, nah:F5544_18975, mass:CR152_09365, pmob:HG718_02890